CTP biosynthesis via salvage pathway in Flaviramulus basaltis

Class: Pyrimidine metabolism. Proteins placed by automatic annotation (unreviewed entries).

Sub-pathway: CTP from cytidine
Step 1 of 3: uridine/cytidine kinase (EC 2.7.1.48). Genes: SAMN05428642_10378 (A0A1K2IM15)
  cytidine + ATP = CMP + ADP + H(+) [RHEA:24674]
  uridine + ATP = UMP + ADP + H(+) [RHEA:16825]
